# Biosynthesis of siderophore group nonribosomal peptides - Dickeya dianthicola
KEGG pathway ddq01053
Organism: Dickeya dianthicola (Prokaryotes > Bacteria > Enterobacteria > Dickeya)
The steps and any description are KEGG's general ones. This genome's genes are matched to them by orthology.
Class: Metabolism > Metabolism of terpenoids and polyketides

Reactions:
  Chorismate <=> Isochorismate (R01717, EC 5.4.4.2). Catalysed by isochorismate synthase: DDI_2791; menaquinone-specific isochorismate synthase: DDI_0950.
  Isochorismate => (2S,3S)-2,3-Dihydro-2,3-dihydroxybenzoate. Isochorismate + H2O <=> (2S,3S)-2,3-Dihydro-2,3-dihydroxybenzoate + Pyruvate (R03037, EC 3.3.2.1). Catalysed by bifunctional isochorismate lyase / aryl carrier protein: DDI_2793.
  (2S,3S)-2,3-Dihydro-2,3-dihydroxybenzoate => 2,3-Dihydroxybenzoate. (2S,3S)-2,3-Dihydro-2,3-dihydroxybenzoate + NAD+ <=> 2,3-Dihydroxybenzoate + NADH + H+ (R01505, EC 1.3.1.28). Catalysed by 2,3-dihydro-2,3-dihydroxybenzoate dehydrogenase: DDI_2794.
  2,3-Dihydroxybenzoate => Enterochelin. 6 ATP + 3 2,3-Dihydroxybenzoate + 3 L-Serine <=> Enterochelin + 6 AMP + 6 Diphosphate (R07644, EC 6.3.2.14). Catalysed by bifunctional isochorismate lyase / aryl carrier protein: DDI_2793; enterobactin synthetase component D / holo-[acyl-carrier protein] synthase: DDI_0274, DDI_2609; 2,3-dihydroxybenzoate---[aryl-carrier protein] ligase: DDI_2792.
